UDP-N-acetyl-alpha-D-glucosamine biosynthesis in Allostigmatella aurantiaca

Class: Nucleotide-sugar biosynthesis. Proteins placed by automatic annotation (unreviewed entries).

Sub-pathway: UDP-N-acetyl-alpha-D-glucosamine from N-acetyl-alpha-D-glucosamine 1-phosphate
Step 1 of 1: UDP-N-acetylglucosamine diphosphorylase (EC 2.7.7.23); glucosamine-1-phosphate N-acetyltransferase (EC 2.3.1.157). Genes: glmU (SAMN05444354_101207, A0A1H7FTB2)
  N-acetyl-alpha-D-glucosamine 1-phosphate + UTP + H(+) = UDP-N-acetyl-alpha-D-glucosamine + diphosphate [RHEA:13509]
  alpha-D-glucosamine 1-phosphate + acetyl-CoA = N-acetyl-alpha-D-glucosamine 1-phosphate + CoA + H(+) [RHEA:13725]
